# Chrna2
Organism: Mus musculus (translated from human by orthology)
Evidence: text mining, prediction, high-throughput screens or automatic expansion of pathway diagrams; not curated as such by hand
Identifier: Q91X60
Protein name: Neuronal acetylcholine receptor subunit alpha-2

Text-mined or predicted regulation:
1. Fos (Protein c-Fos) induces transcription of Chrna2 [ExTRI; PMID 11713282]
2. Nkx2-1 (Homeobox protein Nkx-2.1) induces transcription of Chrna2 [ExTRI; PMID 16033766]
3. Pou3f1 (POU domain, class 3, transcription factor 1) induces transcription of Chrna2 [ExTRI; PMID 8756659]
4. Sox10 (Transcription factor SOX-10) induces transcription of Chrna2 [ExTRI; PMID 19304657]
5. Sp1 induces transcription of Chrna2 [ExTRI; PMID 9677424]
6. Transcription factors without a cited paper, each regulates transcription of Chrna2: Cebpa, Ctcf, Ets1, Foxa1, Gata2, Gata3, Hnf4a, Vdr [PAZAR, DoRothEA confidence D]